# Cell cycle organisation > cell cycle control > regulation > MuvB/DREAM regulatory complexes > component TCX5/6

Organism: Triticum aestivum
Source: MapMan bin assignment (PLAZA 5.0)

Genes assigned to this bin (7):
- LOC123070848 (protein tesmin/TSO1-like CXC 5)
- LOC123168266 (protein tesmin/TSO1-like CXC 5)
- LOC123158979 (protein tesmin/TSO1-like CXC 5)
- LOC123184807 (protein tesmin/TSO1-like CXC 5)
- LOC123147849 (protein tesmin/TSO1-like CXC 5)
- LOC123079240 (protein tesmin/TSO1-like CXC 5)
- LOC123062124 (protein tesmin/TSO1-like CXC 5)

Identifier: 13.1.2.1.3
Parent bin: Cell cycle organisation > cell cycle control > regulation > MuvB/DREAM regulatory complexes
